Protein homeostasis > autophagy > phagophore expansion > ATG8-phosphatidylethanolamine conjugation system
Hordeum vulgare, MapMan bin assignment (PLAZA 5.0)

Identifier: 19.3.3.4
Parent bin: Protein homeostasis > autophagy > phagophore expansion
Child terms with annotated genes: Protein homeostasis > autophagy > phagophore expansion > ATG8-phosphatidylethanolamine conjugation system > ubiquitin-fold protein (ATG8) (3); Protein homeostasis > autophagy > phagophore expansion > ATG8-phosphatidylethanolamine conjugation system > ATG8-maturation peptidase (ATG4) (1); Protein homeostasis > autophagy > phagophore expansion > ATG8-phosphatidylethanolamine conjugation system > ATG8-conjugation E2 protein (ATG3) (1)

Protein homeostasis > autophagy > phagophore expansion > ATG8-phosphatidylethanolamine conjugation system > ubiquitin-fold protein (ATG8) (3):
Horvu_MOREX_2H01G313000 Horvu_MOREX_5H01G271600 Horvu_MOREX_2H01G633100

Protein homeostasis > autophagy > phagophore expansion > ATG8-phosphatidylethanolamine conjugation system > ATG8-maturation peptidase (ATG4) (1):
Horvu_MOREX_2H01G768600

Protein homeostasis > autophagy > phagophore expansion > ATG8-phosphatidylethanolamine conjugation system > ATG8-conjugation E2 protein (ATG3) (1):
Horvu_MOREX_1H01G354700
